One subsystem of Oribacterium_sp._NK2B42_[OrispNK2B42_FD]-draft (thh32/MiMiC2), a genome-scale metabolic model of Oribacterium sp. NK2B42: 19 reactions and 2 genes.

1. (S)-3-Hydroxybutanoyl-CoA:NAD+ oxidoreductase, EC 1.1.1.35
   NAD + (S)-3-Hydroxybutyryl-CoA <-> H+ + NADH + Acetoacetyl-CoA  (cytosol)
   Genes: scaffold00002_26389_27306

2. (S)-3-Hydroxyhexadecanoyl-CoA:NAD+ oxidoreductase, EC 1.1.1.35
   NAD + (S)-3-Hydroxyhexadecanoyl-CoA <-> H+ + NADH + 3-Oxopalmitoyl-CoA  (cytosol)
   Genes: scaffold00002_26389_27306

3. (S)-3-Hydroxydodecanoyl-CoA:NAD+ oxidoreductase, EC 1.1.1.35
   NAD + (S)-3-Hydroxydodecanoyl-CoA <-> H+ + NADH + 3-Oxododecanoyl-CoA  (cytosol)
   Genes: scaffold00002_26389_27306

4. (S)-Hydroxydecanoyl-CoA:NAD+ oxidoreductase, EC 1.1.1.35
   NAD + (S)-Hydroxydecanoyl-CoA <-> H+ + NADH + 3-Oxodecanoyl-CoA  (cytosol)
   Genes: scaffold00002_26389_27306

5. (S)-Hydroxyoctanoyl-CoA:NAD+ oxidoreductase, EC 1.1.1.35
   NAD + (S)-Hydroxyoctanoyl-CoA <-> H+ + NADH + 3-Oxooctanoyl-CoA  (cytosol)
   Genes: scaffold00002_26389_27306

6. (S)-Hydroxyhexanoyl-CoA:NAD+ oxidoreductase, EC 1.1.1.35
   NAD + (S)-Hydroxyhexanoyl-CoA <-> H+ + NADH + 3-Oxohexanoyl-CoA  (cytosol)
   Genes: scaffold00002_26389_27306

7. 3alpha,7alpha,24-trihydroxy-5beta-cholestanoyl-CoA:NAD+ oxidoreductase, EC 1.1.1.35
   NAD + 3alpha,7alpha,24-Trihydroxy-5beta-cholestanoyl-CoA <-> H+ + NADH + 3alpha,7alpha-Dihydroxy-5beta-24-oxocholestanoyl-CoA  (cytosol)
   Genes: scaffold00002_26389_27306

8. 3alpha,7alpha,12alpha,24-tetrahydroxy-5beta-cholestanoyl-CoA:NAD+ oxidoreductase, EC 1.1.1.35
   NAD + 3alpha,7alpha,12alpha,24-Tetrahydroxy-5beta-cholestanoyl-CoA <-> H+ + NADH + 3alpha,7alpha,12alpha-Trihydroxy-5beta-24-oxocholestanoyl-CoA  (cytosol)
   Genes: scaffold00002_26389_27306

9. 3alpha,7alpha,12alpha,24-tetrahydroxy-5beta-cholestanoyl-CoA:NAD+ oxidoreductase, EC 1.1.1.35
   NAD + (24R,25R)-3alpha,7alpha,12alpha,24-Tetrahydroxy-5beta-cholestan-26- oyl-CoA <-> H+ + NADH + 3alpha,7alpha,12alpha-Trihydroxy-5beta-24-oxocholestanoyl-CoA  (cytosol)
   Genes: scaffold00002_26389_27306

10. (3S)-3-Hydroxyacyl-CoA:NAD+ oxidoreductase, EC 1.1.1.35
   NAD + (Hydroxymethylphenyl)succinyl-CoA <-> H+ + NADH + Benzoylsuccinyl-CoA  (cytosol)
   Genes: scaffold00002_26389_27306

11. (S)-3-hydroxyacyl-CoA:NAD+ oxidoreductase, EC 1.1.1.157
   H+ + NADH + 3-Oxoadipyl-CoA -> NAD + (3S)-3-Hydroxyadipyl-CoA  (cytosol)
   Genes: scaffold00002_26389_27306 or scaffold00061_8722_7895

12. (3S)-3-Hydroxyacyl-CoA:NAD+ oxidoreductase, EC 1.1.1.35
   NAD + (S)-3-Hydroxyacyl-CoA <-> H+ + NADH + 3-Oxoacyl-CoA  (cytosol)
   Genes: scaffold00002_26389_27306

13. (S)-3-Hydroxytetradecanoyl-CoA:NAD+ oxidoreductase, EC 1.1.1.35
   H+ + NADH + 3-Oxotetradecanoyl-CoA -> NAD + (S)-3-Hydroxytetradecanoyl-CoA  (cytosol)
   Genes: scaffold00002_26389_27306

14. rxn07680, EC 1.1.1.35
   NAD + 3-Hydroxy-OPC8-CoA <-> H+ + NADH + 3-Oxo-OPC8-CoA  (cytosol)
   Genes: scaffold00002_26389_27306

15. rxn07684, EC 1.1.1.35
   NAD + 3-Hydroxy-OPC6-CoA <-> H+ + NADH + 3-Oxo-OPC6-CoA  (cytosol)
   Genes: scaffold00002_26389_27306

16. rxn07688, EC 1.1.1.35
   NAD + 3-Hydroxy-OPC4-CoA <-> H+ + NADH + 3-Oxo-OPC4-CoA  (cytosol)
   Genes: scaffold00002_26389_27306

17. 3-hydroxy-5-methylhex-4-enoyl-CoA:NAD+ oxidoreductase, EC 1.1.1.35
   NAD + 3-Hydroxy-5-methylhex-4-enoyl-CoA <-> H+ + NADH + 5-Methyl-3-oxo-4-hexenoyl-CoA  (cytosol)
   Genes: scaffold00002_26389_27306

18. 3-hydroxyacyl-CoA dehydrogenase (3-oxooctadecanoyl-CoA), EC 1.1.1.35
   NAD + (S)-3-Hydroxyoctadecanoyl-CoA -> H+ + NADH + 3-Oxostearoyl-CoA  (cytosol)
   Genes: scaffold00002_26389_27306

19. 3-Hydroxy-2-methylpropanoate:NAD+ oxidoreductase, EC 1.1.1.35
   NAD + (2R)-3-hydroxy-2-methylpropanoate <-> H+ + NADH + (2S)-2-methyl-3-oxopropanoate  (cytosol)
   Genes: scaffold00002_26389_27306

Subsystem: benzoyl-CoA degradation I (aerobic)